L-lysine degradation via saccharopine pathway in Sphingobacterium humi

Class: Amino-acid degradation. Proteins placed by automatic annotation (unreviewed entries).

Sub-pathway: glutaryl-CoA from L-lysine
Step 6 of 6: dihydrolipoyllysine-residue succinyltransferase (EC 2.3.1.61). Genes: odhB (GQF63_05275, A0A6N8KWE8)
  N(6)-[(R)-dihydrolipoyl]-L-lysyl-[protein] + succinyl-CoA = N(6)-[(R)-S(8)-succinyldihydrolipoyl]-L-lysyl-[protein] + CoA [RHEA:15213]
